BDNF: predicted functional interactions
Reactome functional interaction network. Organism: Homo sapiens.

- BDNF has a predicted functional interaction (classifier score) with NTF3 (0.90).